A KEGG organism pathway
Organism: Sulfurospirillum sp. 1612 (Prokaryotes > Bacteria > Campylobacterota > Sulfurospirillum)
Genes are placed on KEGG's reference pathway by orthology. The organism may not use every step.
Only part of this genome's gene assignments is listed here.

Genes
* ligA (SFB89_05175): DNA ligase (NAD+) [K01972; EC 6.5.1.2]
* uvrB (SFB89_08100): excinuclease ABC subunit B [K03702]

Name of this pathway: Nucleotide excision repair - Sulfurospirillum sp. 1612
KEGG pathway sulu03420
Class: Genetic Information Processing > Replication and repair

Nucleotide excision repair (NER) is a mechanism to recognize and repair bulky DNA damage caused by compounds, environmental carcinogens, and exposure to UV-light. In humans hereditary defects in the NER pathway are linked to at least three diseases: xeroderma pigmentosum (XP), Cockayne syndrome (CS), and trichothiodystrophy (TTD). The repair of damaged DNA involves at least 30 polypeptides within two different sub-pathways of NER known as transcription-coupled repair (TCR-NER) and global genome repair (GGR-NER). TCR refers to the expedited repair of lesions located in the actively transcribed strand of genes by RNA polymerase II (RNAP II). In GGR-NER the first step of damage recognition involves XPC-hHR23B complex together with XPE complex (in prokaryotes, uvrAB complex). The following steps of GGR-NER and TCR-NER are similar.
